Organism: Epicoccum nigrum. Proteins placed by automatic annotation (unreviewed entries).

Sub-pathway: 2-oxobutanoate from L-threonine
Step 1 of 1: threonine ammonia-lyase (EC 4.3.1.19). Genes: B5807_11709 (A0A1Y2LL66)
  L-threonine = 2-oxobutanoate + NH4(+) [RHEA:22108]

Sub-pathway: L-isoleucine from 2-oxobutanoate
Step 1 of 4: acetolactate synthase (EC 2.2.1.6). Genes: B5807_00488 (A0A1Y2MFI6)
  2 pyruvate + H(+) = (2S)-2-acetolactate + CO2 [RHEA:25249]
Step 2 of 4: ketol-acid reductoisomerase (NADP(+)) (EC 1.1.1.86); ketol-acid reductoisomerase [NAD(P)(+)] (EC 1.1.1.383). Genes: B5807_00127 (A0A1Y2MGR9)
  (2R)-2,3-dihydroxy-3-methylbutanoate + NADP(+) = (2S)-2-acetolactate + NADPH + H(+) [RHEA:22068]
  (2R,3R)-2,3-dihydroxy-3-methylpentanoate + NADP(+) = (S)-2-ethyl-2-hydroxy-3-oxobutanoate + NADPH + H(+) [RHEA:13493]
Step 3 of 4: dihydroxy-acid dehydratase (EC 4.2.1.9). Genes: B5807_07712 (A0A1Y2LWH6), B5807_02296 (A0A1Y2MAZ5)
  (2R,3R)-2,3-dihydroxy-3-methylpentanoate = (S)-3-methyl-2-oxopentanoate + H2O [RHEA:27694]
  (2R)-2,3-dihydroxy-3-methylbutanoate = 3-methyl-2-oxobutanoate + H2O [RHEA:24809]

Not placed at a step:
Other members. Genes: B5807_03953 (A0A1Y2M6J5)

Pathway: L-isoleucine biosynthesis (amino-acid biosynthesis) in Epicoccum nigrum.
